# Butanoate metabolism - Rahnella aceris Y9602
KEGG pathway rah00650
Organism: Rahnella aceris Y9602 (Prokaryotes > Bacteria > Enterobacteria > Rahnella)
Derived from the reference map by orthology, which does not show that the pathway is active here.
Class: Metabolism > Carbohydrate metabolism

GABA (gamma-Aminobutyrate) shunt (module M00027, partly present)
(1) L-Glutamate => 4-Aminobutanoate. Reaction R00261. No gene is listed for this step.
(2) 4-Aminobutanoate <=> Succinate semialdehyde. 4-Aminobutanoate + 2-Oxoglutarate <=> Succinate semialdehyde + L-Glutamate (R01648, EC 2.6.1.19). Catalysed by 4-aminobutyrate aminotransferase: Rahaq_4736.
(3) Succinate semialdehyde => Succinate. Succinate semialdehyde + NAD+ + H2O <=> Succinate + NADH + H+ (R00713, EC 1.2.1.16, 1.2.1.24). Catalysed by succinate-semialdehyde dehydrogenase / glutarate-semialdehyde dehydrogenase: Rahaq_3067, Rahaq_4002; succinate-semialdehyde dehydrogenase: Rahaq_4756. Alternatively: Succinate semialdehyde + NADP+ + H2O <=> Succinate + NADPH + H+ (R00714, EC 1.2.1.16, 1.2.1.79). Catalysed by succinate-semialdehyde dehydrogenase / glutarate-semialdehyde dehydrogenase: Rahaq_3067, Rahaq_4002; succinate-semialdehyde dehydrogenase: Rahaq_4756.

Further reactions
* Succinate <=> Fumarate. Quinone + Succinate <=> Hydroquinone + Fumarate (R02164, EC 1.3.5.1). Catalysed by succinate dehydrogenase flavoprotein subunit: Rahaq_3151; succinate dehydrogenase iron-sulfur subunit: Rahaq_3150; succinate dehydrogenase cytochrome b subunit: Rahaq_3153; succinate dehydrogenase membrane anchor subunit: Rahaq_3152; succinate dehydrogenase flavoprotein subunit: Rahaq_0413; succinate dehydrogenase iron-sulfur subunit: Rahaq_0412; succinate dehydrogenase subunit C: Rahaq_0411; succinate dehydrogenase subunit D: Rahaq_0410.
* Pyruvate => Acetyl-CoA. Acetyl-CoA + Formate <=> CoA + Pyruvate (R00212, EC 2.3.1.54). Catalysed by formate C-acetyltransferase: Rahaq_1504.
* Pyruvate => (S)-2-Acetolactate. (S)-2-Acetolactate + CO2 <=> 2 Pyruvate (R00226, EC 2.2.1.6). Catalysed by acetolactate synthase I/II/III large subunit: Rahaq_3743, Rahaq_3858, Rahaq_4275; acetolactate synthase I/III small subunit: Rahaq_3742; acetolactate synthase II small subunit: Rahaq_4274.
* (S)-2-Acetolactate => (R)-Acetoin. (S)-2-Acetolactate <=> (R)-Acetoin + CO2 (R02948, EC 4.1.1.5). Catalysed by acetolactate decarboxylase: Rahaq_3857.
* (R)-Acetoin <=> (R,R)-Butane-2,3-diol. (R,R)-Butane-2,3-diol + NAD+ <=> (R)-Acetoin + NADH + H+ (R02946, EC 1.1.1.4). Catalysed by meso-butanediol dehydrogenase / (S,S)-butanediol dehydrogenase / diacetyl reductase: Rahaq_4555.
* Diacetyl => (R)-Acetoin. (R)-Acetoin + NAD+ <=> Diacetyl + NADH + H+ (R02855, EC 1.1.1.303). Catalysed by meso-butanediol dehydrogenase / (S,S)-butanediol dehydrogenase / diacetyl reductase: Rahaq_4555.
* Diacetyl => (S)-Acetoin. Diacetyl + NADH + H+ <=> (S)-Acetoin + NAD+ (R09078, EC 1.1.1.304). Catalysed by meso-butanediol dehydrogenase / (S,S)-butanediol dehydrogenase / diacetyl reductase: Rahaq_4555.
* (S)-Acetoin <=> (S,S)-Butane-2,3-diol. (S,S)-Butane-2,3-diol + NAD+ <=> (S)-Acetoin + NADH + H+ (R03707, EC 1.1.1.76). Catalysed by meso-butanediol dehydrogenase / (S,S)-butanediol dehydrogenase / diacetyl reductase: Rahaq_4555.
* Pyruvate => Acetyl-CoA. 2 Reduced ferredoxin + Acetyl-CoA + CO2 + 2 H+ <=> 2 Oxidized ferredoxin + Pyruvate + CoA (R01196, EC 1.2.7.1). Catalysed by pyruvate-ferredoxin/flavodoxin oxidoreductase: Rahaq_2080.
* Butanal => Butanoyl-CoA. Butanal + CoA + NAD+ <=> Butanoyl-CoA + NADH + H+ (R01172, EC 1.2.1.10). Catalysed by acetaldehyde dehydrogenase / alcohol dehydrogenase: Rahaq_2642.
* Crotonoyl-CoA => Butanoyl-CoA. Butanoyl-CoA + NAD+ <=> Crotonoyl-CoA + NADH + H+ (R01171, EC 1.3.1.44). Catalysed by enoyl-[acyl-carrier protein] reductase / trans-2-enoyl-CoA reductase (NAD+): Rahaq_4751.
* Crotonoyl-CoA <=> (S)-3-Hydroxybutanoyl-CoA. (S)-3-Hydroxybutanoyl-CoA <=> Crotonoyl-CoA + H2O (R03026, EC 4.2.1.17). Catalysed by 3-hydroxyacyl-CoA dehydrogenase / enoyl-CoA hydratase / 3-hydroxybutyryl-CoA epimerase: Rahaq_1207; 3-hydroxyacyl-CoA dehydrogenase / enoyl-CoA hydratase / 3-hydroxybutyryl-CoA epimerase / enoyl-CoA isomerase: Rahaq_4149.
* (S)-3-Hydroxybutanoyl-CoA <=> Acetoacetyl-CoA. (S)-3-Hydroxybutanoyl-CoA + NAD+ <=> Acetoacetyl-CoA + NADH + H+ (R01975, EC 1.1.1.35). Catalysed by 3-hydroxyacyl-CoA dehydrogenase / enoyl-CoA hydratase / 3-hydroxybutyryl-CoA epimerase: Rahaq_1207; 3-hydroxyacyl-CoA dehydrogenase / enoyl-CoA hydratase / 3-hydroxybutyryl-CoA epimerase / enoyl-CoA isomerase: Rahaq_4149.
* (S)-3-Hydroxybutanoyl-CoA <=> Acetoacetyl-CoA. (S)-3-Hydroxybutanoyl-CoA + NADP+ <=> Acetoacetyl-CoA + NADPH + H+ (R01976, EC 1.1.1.157). Catalysed by 3-hydroxybutyryl-CoA dehydrogenase: Rahaq_2362.
* (S)-3-Hydroxybutanoyl-CoA <=> (R)-3-Hydroxybutanoyl-CoA (R03276, EC 5.1.2.3). Catalysed by 3-hydroxyacyl-CoA dehydrogenase / enoyl-CoA hydratase / 3-hydroxybutyryl-CoA epimerase: Rahaq_1207; 3-hydroxyacyl-CoA dehydrogenase / enoyl-CoA hydratase / 3-hydroxybutyryl-CoA epimerase / enoyl-CoA isomerase: Rahaq_4149.
* 4-Hydroxybutanoic acid <=> Succinate semialdehyde. 4-Hydroxybutanoic acid + NAD+ <=> Succinate semialdehyde + NADH + H+ (R01644, EC 1.1.1.61). Catalysed by 4-hydroxybutyrate dehydrogenase / sulfolactaldehyde 3-reductase: Rahaq_4078.
* meso-2,3-Butanediol <=> (R)-Acetoin. meso-2,3-Butanediol + NAD+ <=> (R)-Acetoin + NADH + H+ (R10505, EC 1.1.1.-). Catalysed by meso-butanediol dehydrogenase / (S,S)-butanediol dehydrogenase / diacetyl reductase: Rahaq_4555.
